# Folate transport and metabolism - Spiroplasma sabaudiense
KEGG pathway ssab04981
Organism: Spiroplasma sabaudiense (Prokaryotes > Bacteria > Mycoplasmatota > Spiroplasma)
The steps and any description are KEGG's general ones. This genome's genes are matched to them by orthology.
Only part of this genome's gene assignments is listed here.
Class: Organismal Systems > Digestive system

Genes
  dfrA (SSABA_v1c05860): dihydrofolate reductase [K00287; EC 1.5.1.3]
  thyA (SSABA_v1c05870): thymidylate synthase [K00560; EC 2.1.1.45]
  glyA (SSABA_v1c00450): serine hydroxymethyltransferase [K00600; EC 2.1.2.1]
  SSABA_v1c06280: 5-formyltetrahydrofolate cyclo-ligase [K01934; EC 6.3.3.2]
